Organism: Umbelopsis vinacea. Proteins placed by automatic annotation (unreviewed entries).

Sub-pathway: 2-hydroxy-3-oxobutyl phosphate from D-ribulose 5-phosphate
Step 1 of 1: 3,4-dihydroxy-2-butanone-4-phosphate synthase (EC 4.1.99.12). Genes: INT44_005088 (A0A8H7ULB7)
  D-ribulose 5-phosphate = (2S)-2-hydroxy-3-oxobutyl phosphate + formate + H(+) [RHEA:18457]

Sub-pathway: riboflavin from 2-hydroxy-3-oxobutyl phosphate and 5-amino-6-(D-ribitylamino)uracil
Step 1 of 2: 6,7-dimethyl-8-ribityllumazine synthase (EC 2.5.1.78). Genes: INT44_005785 (A0A8H7Q004)
  (2S)-2-hydroxy-3-oxobutyl phosphate + 5-amino-6-(D-ribitylamino)uracil = 6,7-dimethyl-8-(1-D-ribityl)lumazine + phosphate + 2 H2O + H(+) [RHEA:26152]

Pathway: riboflavin biosynthesis (cofactor biosynthesis) in Umbelopsis vinacea.
